Organism: Paenibacillus lemnae. Proteins placed by automatic annotation (unreviewed entries).

Member: acyl phosphate:glycerol-3-phosphate acyltransferase (EC 2.3.1.275). Genes: plsY (HII30_14420, A0A848M7I4)
  an acyl phosphate + sn-glycerol 3-phosphate = a 1-acyl-sn-glycero-3-phosphate + phosphate [RHEA:34075]
Member: phosphate acyltransferase (EC 2.3.1.274). Genes: plsX (HII30_11955, A0A848M772)
  a fatty acyl-[ACP] + phosphate = an acyl phosphate + holo-[ACP] [RHEA:42292]

Pathway: phospholipid metabolism (lipid metabolism) in Paenibacillus lemnae.
